# Biosynthesis of unsaturated fatty acids - Gemmata sp. SH-PL17
KEGG pathway ges01040
Organism: Gemmata sp. SH-PL17 (Prokaryotes > Bacteria > Planctomycetota > Gemmata)
Projected from a reference pathway through KEGG orthologs, so not all of it need apply to this organism.
Class: Metabolism > Lipid metabolism

[Reactions]
* Palmitoyl-CoA => Hexadecanoic acid. Palmitoyl-CoA + H2O <=> CoA + Hexadecanoic acid (R01274, EC 3.1.2.-). Catalysed by acyl-CoA thioesterase: VT84_34440.
* Octadecanoyl-[acyl-carrier protein] => Oleoyl-[acyl-carrier protein]. Octadecanoyl-[acyl-carrier protein] + 2 Reduced ferredoxin + Oxygen + 2 H+ <=> Oleoyl-[acyl-carrier protein] + 2 Oxidized ferredoxin + 2 H2O (R03370, EC 1.14.19.2). Catalysed by acyl-[acyl-carrier protein] desaturase: desA1 (VT84_22280), VT84_29195.
* Stearoyl-CoA => Oleoyl-CoA. Stearoyl-CoA + 2 Ferrocytochrome b5 + Oxygen + 2 H+ <=> Oleoyl-CoA + 2 Ferricytochrome b5 + 2 H2O (R02222, EC 1.14.19.1). Catalysed by stearoyl-CoA desaturase (Delta-9 desaturase): VT84_02820, VT84_04115, VT84_21360, VT84_21125.
* Palmitoyl-CoA => Palmitoleoyl-CoA. Palmitoyl-CoA + 2 Ferrocytochrome b5 + Oxygen + 2 H+ <=> Palmitoleoyl-CoA + 2 Ferricytochrome b5 + 2 H2O (R12173, EC 1.14.19.1). Catalysed by stearoyl-CoA desaturase (Delta-9 desaturase): VT84_02820, VT84_04115, VT84_21360, VT84_21125.
